Organism: Pseudovibrio axinellae. Proteins placed by automatic annotation (unreviewed entries).

Sub-pathway: CoA from (R)-pantothenate
Step 1 of 5: pantothenate kinase (EC 2.7.1.33). Genes: coaA (PsAD2_01916, A0A161V4H8)
  (R)-pantothenate + ATP = (R)-4'-phosphopantothenate + ADP + H(+) [RHEA:16373]
Step 3 of 5: phosphopantothenoylcysteine decarboxylase (EC 4.1.1.36); phosphopantothenate--cysteine ligase (CTP) (EC 6.3.2.5). Genes: coaBC (PsAD2_01773, A0A165Z480)
  N-[(R)-4-phosphopantothenoyl]-L-cysteine + H(+) = (R)-4'-phosphopantetheine + CO2 [RHEA:16793]
  (R)-4'-phosphopantothenate + L-cysteine + CTP = N-[(R)-4-phosphopantothenoyl]-L-cysteine + CMP + diphosphate + H(+) [RHEA:19397]
Step 4 of 5: pantetheine-phosphate adenylyltransferase (EC 2.7.7.3). Genes: coaD (PsAD2_02168, A0A165YPU7)
  (R)-4'-phosphopantetheine + ATP + H(+) = 3'-dephospho-CoA + diphosphate [RHEA:19801]
Step 5 of 5: dephospho-CoA kinase (EC 2.7.1.24). Genes: coaE (PsAD2_01561, A0A165ZMZ9)
  3'-dephospho-CoA + ATP = ADP + CoA + H(+) [RHEA:18245]

Pathway: coenzyme A biosynthesis (cofactor biosynthesis) in Pseudovibrio axinellae.
